Isopentenyl diphosphate biosynthesis via DXP pathway in Aspergillus transmontanensis

Class: Isoprenoid biosynthesis. Proteins placed by automatic annotation (unreviewed entries).

Sub-pathway: isopentenyl diphosphate from 1-deoxy-D-xylulose 5-phosphate
Step 4 of 6: 2-C-methyl-D-erythritol 2,4-cyclodiphosphate synthase (EC 4.6.1.12). Genes: BDV41DRAFT_562104 (A0A5N6W7D0)
  4-CDP-2-C-methyl-D-erythritol 2-phosphate = 2-C-methyl-D-erythritol 2,4-cyclic diphosphate + CMP [RHEA:23864]
